Organism: Glycine max
Source: PlantRegMap
Method: promoter scan with the factor's binding motif, no further support

Genes with the motif in their promoter (299):
Glyma.18G289400, Glyma.04G122400, Glyma.06G038300, Glyma.01G121600, Glyma.20G026200, Glyma.04G199700, Glyma.10G240200, Glyma.20G202100, Glyma.03G235200, Glyma.01G028800, Glyma.05G103400, Glyma.14G027500, Glyma.03G081500, Glyma.02G055800, Glyma.17G145100, Glyma.10G096400, Glyma.13G096900, Glyma.06G084300, Glyma.02G055000, Glyma.18G263700, Glyma.01G089300, Glyma.10G053900, Glyma.12G218000, Glyma.16G057600, Glyma.03G182300,
Glyma.14G045300, Glyma.14G090600, Glyma.20G228500, Glyma.12G108200, Glyma.14G183600, Glyma.11G184500, Glyma.09G237100, Glyma.07G036400, Glyma.04G129200, Glyma.09G166600, Glyma.13G025800, Glyma.20G236600, Glyma.U008300, Glyma.02G085700, Glyma.19G058400, Glyma.02G061900, Glyma.18G290100, Glyma.05G001500, Glyma.01G145700, Glyma.01G162100, Glyma.07G269400, Glyma.14G215400, Glyma.14G013200, Glyma.04G197600, Glyma.14G197000,
Glyma.14G037600, Glyma.09G256000, Glyma.03G165500, Glyma.19G015400, Glyma.15G120300, Glyma.09G216600, Glyma.15G250900, Glyma.14G193000, Glyma.02G111800, Glyma.06G071100, Glyma.03G019600, Glyma.20G099900, Glyma.08G154700, Glyma.14G144200, Glyma.09G108900, Glyma.19G104400, Glyma.13G018100, Glyma.10G096300, Glyma.09G236900, Glyma.13G163300, Glyma.17G136400, Glyma.12G149100, Glyma.02G116900, Glyma.01G214200, Glyma.19G225000,
Glyma.05G249000, Glyma.17G162800, Glyma.12G077700, Glyma.01G214700, Glyma.17G164100, Glyma.17G091200, Glyma.18G259100, Glyma.15G056900, Glyma.18G086800, Glyma.15G258500, Glyma.07G148700, Glyma.02G090300, Glyma.04G131200, Glyma.19G226900, Glyma.05G060800, Glyma.05G242100, Glyma.02G002900, Glyma.14G153600, Glyma.11G238600, Glyma.16G063900, Glyma.14G158200, Glyma.20G147900, Glyma.06G186700, Glyma.12G193800, Glyma.01G105500,
Glyma.08G126500, Glyma.01G155300, Glyma.13G071400, Glyma.15G228200, Glyma.08G363300, Glyma.13G355500, Glyma.03G003800, Glyma.06G163900, Glyma.04G048600, Glyma.04G191800, Glyma.07G165900, Glyma.06G278700, Glyma.04G001000, Glyma.07G004900, Glyma.11G081500, Glyma.15G262300, Glyma.02G074000, Glyma.15G183300, Glyma.11G044500, Glyma.19G088200, Glyma.11G217300, Glyma.18G082200, Glyma.19G183300, Glyma.05G247000, Glyma.20G118600,
Glyma.07G136500, Glyma.07G104500, Glyma.06G286100, Glyma.10G267800, Glyma.17G125700, Glyma.01G166600, Glyma.14G000900, Glyma.15G037000, Glyma.17G107600, Glyma.13G229300, Glyma.03G256100, Glyma.09G127700, Glyma.17G048200, Glyma.02G042400, Glyma.02G281700, Glyma.16G119900, Glyma.06G048300, Glyma.18G127700, Glyma.11G089200, Glyma.04G234000, Glyma.16G003400, Glyma.06G193800, Glyma.20G089200, Glyma.11G158300, Glyma.02G180000,
Glyma.19G180000, Glyma.09G139600, Glyma.10G270800, Glyma.10G284000, Glyma.06G191200, Glyma.10G251300, Glyma.10G128000, Glyma.06G122200, Glyma.09G161200, Glyma.19G024400, Glyma.11G092500, Glyma.10G130400, Glyma.01G131700, Glyma.01G101500, Glyma.08G278100, Glyma.05G062500, Glyma.16G113500, Glyma.03G088500, Glyma.03G099900, Glyma.08G241300, Glyma.20G122600, Glyma.18G084000, Glyma.03G184200, Glyma.10G278400, Glyma.13G159900,
Glyma.06G239500, Glyma.02G141300, Glyma.01G064000, Glyma.05G059700, Glyma.02G220100, Glyma.05G036200, Glyma.U039700, Glyma.10G264000, Glyma.18G081200, Glyma.15G066900, Glyma.07G226900, Glyma.08G086000, Glyma.15G057000, Glyma.15G081400, Glyma.14G003500, Glyma.16G199000, Glyma.07G078000, Glyma.17G244300, Glyma.14G078300, Glyma.10G160000, Glyma.10G034500, Glyma.01G197100, Glyma.13G155800, Glyma.18G292300, Glyma.01G051800,
Glyma.07G058000, Glyma.20G170900, Glyma.09G119900, Glyma.11G206200, Glyma.14G001700, Glyma.17G182200, Glyma.08G267400, Glyma.20G158500, Glyma.03G241900, Glyma.18G087600, Glyma.06G253800, Glyma.04G174800, Glyma.10G246900, Glyma.05G052400, Glyma.01G236100, Glyma.18G082800, Glyma.20G145300, Glyma.15G010500, Glyma.12G175100, Glyma.02G090800, Glyma.20G142200, Glyma.14G173200, Glyma.10G159900, Glyma.01G122300, Glyma.17G215100,
Glyma.10G294100, Glyma.16G183900, Glyma.19G113400, Glyma.07G148300, Glyma.15G071200, Glyma.03G139300, Glyma.13G008600, Glyma.13G238400, Glyma.16G060200, Glyma.05G062200, Glyma.17G110400, Glyma.03G091700, Glyma.07G273100, Glyma.16G054500, Glyma.05G213400, Glyma.04G065300, Glyma.11G230500, Glyma.19G253900, Glyma.17G021300, Glyma.06G199500, Glyma.13G155500, Glyma.13G248500, Glyma.20G118500, Glyma.05G113800, Glyma.02G064000,
Glyma.16G188200, Glyma.13G101900, Glyma.15G148200, Glyma.05G168100, Glyma.13G134200, Glyma.17G052300, Glyma.18G086600, Glyma.18G183600, Glyma.20G201000, Glyma.06G194200, Glyma.06G316600, Glyma.04G137600, Glyma.20G107700, Glyma.08G076200, Glyma.05G026900, Glyma.12G026300, Glyma.19G077000, Glyma.06G085400, Glyma.12G070100, Glyma.02G307800, Glyma.03G229600, Glyma.19G056000, Glyma.19G248900, Glyma.07G250800, Glyma.20G193200,
Glyma.10G214900, Glyma.20G193300, Glyma.15G206000, Glyma.19G139200, Glyma.14G005300, Glyma.15G074900, Glyma.07G171000, Glyma.11G211200, Glyma.12G007000, Glyma.18G089100, Glyma.05G163300, Glyma.10G239500, Glyma.02G307700, Glyma.13G334500, Glyma.11G175000, Glyma.06G176000, Glyma.14G220100, Glyma.10G233000, Glyma.15G211300, Glyma.12G091000, Glyma.11G044600, Glyma.18G243300, Glyma.13G206100, Glyma.16G186000

Regulon: Glyma.13G187500 targets
